Ligand: ITGB2
Organism: Ovis aries
Protein name: Integrin beta-2

Receptors in cell-cell communication lists:
- AGER: listed by ConnectomeDB2025; inferred from the human pair; PMID 14623906
- ICAM1: listed by ConnectomeDB2025; inferred from the human pair; PMID 1980124